Organism: Glycine soja
Source: PlantRegMap
Method: promoter motif matches that lie in conserved elements or pass the FunTFBS conservation filter

Targets with a functional binding site (FunTFBS) (60):
glysoja_000249, glysoja_000325, glysoja_000430, glysoja_000438, glysoja_000806, glysoja_001749, glysoja_003210, glysoja_003377, glysoja_003485, glysoja_003690, glysoja_004046, glysoja_004138, glysoja_005840, glysoja_006136, glysoja_007918, glysoja_009058, glysoja_009189, glysoja_010006, glysoja_010510, glysoja_014099, glysoja_015245, glysoja_017606, glysoja_018317, glysoja_019018, glysoja_019571,
glysoja_020504, glysoja_020960, glysoja_021080, glysoja_021249, glysoja_024653, glysoja_024899, glysoja_025645, glysoja_026242, glysoja_026436, glysoja_027214, glysoja_027598, glysoja_027674, glysoja_029060, glysoja_030110, glysoja_031163, glysoja_031619, glysoja_032266, glysoja_033781, glysoja_033919, glysoja_034078, glysoja_034722, glysoja_035683, glysoja_036336, glysoja_037811, glysoja_040287,
glysoja_040589, glysoja_043171, glysoja_043217, glysoja_044568, glysoja_045142, glysoja_045324, glysoja_047503, glysoja_048226, glysoja_049393, glysoja_049659

Targets with a motif in a conserved element (127):
glysoja_003896, glysoja_030346, glysoja_008796, glysoja_045536, glysoja_015142, glysoja_027237, glysoja_012142, glysoja_012453, glysoja_010910, glysoja_004320, glysoja_048625, glysoja_008233, glysoja_035160, glysoja_017485, glysoja_019616, glysoja_028627, glysoja_010431, glysoja_016876, glysoja_037747, glysoja_038820, glysoja_021950, glysoja_001370, glysoja_028640, glysoja_030861, glysoja_041245,
glysoja_005036, glysoja_010630, glysoja_022827, glysoja_009014, glysoja_008576, glysoja_015109, glysoja_047984, glysoja_044474, glysoja_021105, glysoja_024661, glysoja_020330, glysoja_005844, glysoja_011190, glysoja_043591, glysoja_030815, glysoja_027044, glysoja_010528, glysoja_010687, glysoja_025410, glysoja_014108, glysoja_015168, glysoja_024992, glysoja_039596, glysoja_023946, glysoja_016106,
glysoja_006345, glysoja_036007, glysoja_029656, glysoja_049562, glysoja_025281, glysoja_005281, glysoja_008807, glysoja_040142, glysoja_041940, glysoja_034486, glysoja_022377, glysoja_005889, glysoja_040805, glysoja_038435, glysoja_034437, glysoja_048615, glysoja_036958, glysoja_016354, glysoja_049650, glysoja_014047, glysoja_034661, glysoja_011886, glysoja_008716, glysoja_002017, glysoja_046742,
glysoja_003160, glysoja_012784, glysoja_002646, glysoja_033497, glysoja_007625, glysoja_010076, glysoja_003014, glysoja_016391, glysoja_024418, glysoja_044211, glysoja_049682, glysoja_022290, glysoja_014101, glysoja_035829, glysoja_018343, glysoja_009758, glysoja_016418, glysoja_009125, glysoja_029056, glysoja_012785, glysoja_041624, glysoja_018605, glysoja_037374, glysoja_045601, glysoja_019998,
glysoja_040304, glysoja_017062, glysoja_007624, glysoja_002940, glysoja_042798, glysoja_046741, glysoja_042183, glysoja_038425, glysoja_022922, glysoja_026822, glysoja_032309, glysoja_027528, glysoja_042616, glysoja_033536, glysoja_050174, glysoja_040298, glysoja_041919, glysoja_012583, glysoja_000933, glysoja_020874, glysoja_017771, glysoja_042307, glysoja_021945, glysoja_012338, glysoja_020611,
glysoja_009417, glysoja_003744

Regulon: glysoja_043445 targets
